# Phytohormone action > gibberellin > transport > multi-functional transporter (NPF3.1)

Organism: Lotus japonicus
Source: MapMan bin assignment (MapMan store resource 543)

Genes assigned to this bin (2):
- lotjagi2g1v0275800
- lotjagi2g1v0278100

Identifier: 11.6.4.1
Parent bin: Phytohormone action > gibberellin > transport
